Pathway: Glyoxylate and dicarboxylate metabolism - Desulfofundulus kuznetsovii
KEGG pathway dku00630
Organism: Desulfofundulus kuznetsovii (Prokaryotes > Bacteria > Clostridia > Desulfofundulus)
The steps and any description are KEGG's general ones. This genome's genes are matched to them by orthology.
Class: Metabolism > Carbohydrate metabolism

Propanoyl-CoA metabolism, propanoyl-CoA => succinyl-CoA (module M00741, partly present):
1. Propanoyl-CoA => (S)-Methylmalonyl-CoA. Reaction R01859. No gene is listed for this step.
2. (S)-Methylmalonyl-CoA => (R)-Methylmalonyl-CoA. (R)-Methylmalonyl-CoA <=> (S)-Methylmalonyl-CoA (R02765, EC 5.1.99.1). Catalysed by methylmalonyl-CoA/ethylmalonyl-CoA epimerase: Desku_1364.
3. (R)-Methylmalonyl-CoA <=> Succinyl-CoA (R00833, EC 5.4.99.2). Catalysed by methylmalonyl-CoA mutase, N-terminal domain: Desku_1207, Desku_1362; methylmalonyl-CoA mutase, C-terminal domain: Desku_1206, Desku_1363.

Further reactions:
Acetyl-CoA => Acetoacetyl-CoA. 2 Acetyl-CoA <=> CoA + Acetoacetyl-CoA (R00238, EC 2.3.1.9). Catalysed by acetyl-CoA C-acetyltransferase: Desku_0334, Desku_0337, Desku_0709, Desku_0809, Desku_1211, Desku_1232, Desku_2923.
(R)-3-Hydroxybutanoyl-CoA => Crotonoyl-CoA. (R)-3-Hydroxybutanoyl-CoA <=> Crotonoyl-CoA + H2O (R03027, EC 4.2.1.55). Catalysed by 3-hydroxybutyryl-CoA dehydratase: Desku_0341, Desku_2927.
(2S)-Ethylmalonyl-CoA <=> (2R)-Ethylmalonyl-CoA (R09979, EC 5.1.99.1). Catalysed by methylmalonyl-CoA/ethylmalonyl-CoA epimerase: Desku_1364.
Glycolate + Oxygen <=> Glyoxylate + Hydrogen peroxide (R00475, EC 1.1.3.15). Catalysed by glycolate dehydrogenase FAD-linked subunit: Desku_3009, Desku_3152; glycolate dehydrogenase iron-sulfur subunit: Desku_3010, Desku_3151.
Glycine => L-Serine. 5,10-Methylenetetrahydrofolate + Glycine + H2O <=> Tetrahydrofolate + L-Serine (R00945, EC 2.1.2.1). Catalysed by glycine hydroxymethyltransferase: Desku_3438.
(S)-Malate <=> Oxaloacetate. (S)-Malate + NAD+ <=> Oxaloacetate + NADH + H+ (R00342, EC 1.1.1.37). Catalysed by malate dehydrogenase: Desku_1368.
Formate <=> CO2. Formate + NAD+ <=> H+ + CO2 + NADH (R00519, EC 1.17.1.9). Catalysed by formate dehydrogenase iron-sulfur subunit: Desku_2589.
Glycolate => Glyoxylate. Glycolate + Acceptor <=> Glyoxylate + Reduced acceptor (R00476, EC 1.1.99.14). Catalysed by glycolate dehydrogenase FAD-linked subunit: Desku_3009, Desku_3152; glycolate dehydrogenase iron-sulfur subunit: Desku_3010, Desku_3151.
L-Glutamate => L-Glutamine. ATP + L-Glutamate + Ammonia <=> ADP + Orthophosphate + L-Glutamine (R00253, EC 6.3.1.2). Catalysed by glutamine synthetase: Desku_0527, Desku_0530, Desku_0531.
Acetate => Acetyl-CoA. ATP + Acetate + CoA <=> AMP + Diphosphate + Acetyl-CoA (R00235, EC 6.2.1.1). Catalysed by acetyl-CoA synthetase: Desku_1226, Desku_1241, Desku_2054.
4-Hydroxy-2-oxoglutarate <=> Pyruvate + Glyoxylate (R00470, EC 4.1.3.42). Catalysed by 2-dehydro-3-deoxyphosphogluconate aldolase / (4S)-4-hydroxy-2-oxoglutarate aldolase: Desku_1631.

Other genes on the map:
Desku_2843: Acetyl-coenzyme
